Pathway: Proteasome - Colletotrichum destructivum
KEGG pathway cdet03050
Organism: Colletotrichum destructivum (Eukaryotes > Fungi > Ascomycetes > Sordariomycetes)
Projected from a reference pathway through KEGG orthologs, so not all of it need apply to this organism.
Class: Genetic Information Processing > Folding, sorting and degradation

## Genes
- CDEST_11568 (87948068): (RefSeq) Putative proteasome alpha-subunit domain, proteasome, subunit alpha/beta, nucleophile aminohydrolase [K02725; EC 3.4.25.1]
- CDEST_06655 (87943158): (RefSeq) Putative proteasome alpha-subunit domain, proteasome, subunit alpha/beta, nucleophile aminohydrolase [K02726; EC 3.4.25.1]
- CDEST_09606 (87946109): (RefSeq) Putative proteasome alpha-subunit domain, proteasome, subunit alpha/beta, nucleophile aminohydrolase [K02727; EC 3.4.25.1]
- CDEST_13120 (87949620): (RefSeq) Putative proteasome alpha-subunit domain, proteasome, subunit alpha/beta, nucleophile aminohydrolase [K02728; EC 3.4.25.1]
- CDEST_05154 (87941657): (RefSeq) Putative proteasome alpha-subunit domain, proteasome, subunit alpha/beta, nucleophile aminohydrolase [K02729; EC 3.4.25.1]
- CDEST_13507 (87950007): (RefSeq) Putative proteasome alpha-subunit domain, proteasome, subunit alpha/beta, nucleophile aminohydrolase [K02730; EC 3.4.25.1]
- CDEST_01217 (87937720): (RefSeq) Putative proteasome alpha-subunit domain, proteasome, subunit alpha/beta, nucleophile aminohydrolase [K02731; EC 3.4.25.1]
- CDEST_10066 (87946568): (RefSeq) Putative proteasome, subunit alpha/beta, nucleophile aminohydrolase [K02732; EC 3.4.25.1]
- CDEST_04674 (87941177): (RefSeq) Putative proteasome, subunit alpha/beta, proteasome beta-type subunit, nucleophile aminohydrolase [K02734; EC 3.4.25.1]
- CDEST_03211 (87939714): (RefSeq) Putative proteasome, subunit alpha/beta, proteasome beta-type subunit, nucleophile aminohydrolase [K02735; EC 3.4.25.1]
- CDEST_02850 (87939353): (RefSeq) Putative proteasome, subunit alpha/beta, proteasome beta-type subunit, nucleophile aminohydrolase [K02736; EC 3.4.25.1]
- CDEST_02715 (87939218): (RefSeq) Putative peptidase T1A, proteasome beta-subunit, proteasome, subunit alpha/beta [K02737; EC 3.4.25.1]
- CDEST_09337 (87945840): (RefSeq) Putative peptidase T1A, proteasome beta-subunit, proteasome, subunit alpha/beta [K02738; EC 3.4.25.1]
- CDEST_02628 (87939131): (RefSeq) Putative peptidase T1A, proteasome beta-subunit, proteasome, subunit alpha/beta [K02739; EC 3.4.25.1]
- CDEST_05550 (87942053): 26S proteasome regulatory subunit N1 [K03028]
- CDEST_10082 (87946584): 26S proteasome regulatory subunit N10 [K03029]
- CDEST_11978 (87948478): (RefSeq) Putative MPN domain-containing protein [K03030]
- CDEST_10200 (87946702): 26S proteasome regulatory subunit N12 [K03031]
- CDEST_12877 (87949377): 26S proteasome regulatory subunit N2 [K03032]
- CDEST_03584 (87940087): 26S proteasome regulatory subunit N3 [K03033]
- CDEST_07714 (87944217): 26S proteasome regulatory subunit N5 [K03035]
- CDEST_06853 (87943356): 26S proteasome regulatory subunit N6 [K03036]
- CDEST_08827 (87945330): 26S proteasome regulatory subunit N7 [K03037]
- CDEST_06374 (87942877): 26S proteasome regulatory subunit N8 [K03038]
- CDEST_10173 (87946675): 26S proteasome regulatory subunit N9 [K03039]
- CDEST_03022 (87939525): 26S proteasome regulatory subunit T1 [K03061]
- CDEST_15022 (87951522): 26S proteasome regulatory subunit T2 [K03062]
- CDEST_03617 (87940120): 26S proteasome regulatory subunit T3 [K03063]
- CDEST_02847 (87939350): 26S proteasome regulatory subunit T4 [K03064]
- CDEST_02311 (87938814): 26S proteasome regulatory subunit T5 [K03065]
- CDEST_07443 (87943946): 26S proteasome regulatory subunit T6 [K03066]
- CDEST_02751 (87939254): 26S proteasome regulatory subunit N13 [K06691]
- CDEST_03355 (87939858): 26S proteasome regulatory subunit N4 [K06693]
- CDEST_09139 (87945642): proteasome activator subunit 4 [K06699]
- CDEST_02220 (87938723): 26 proteasome complex subunit DSS1 [K10881]
- CDEST_05487 (87941990): proteasome maturation protein [K11599]
